Organism: Secundilactobacillus odoratitofui DSM 19909 = JCM 15043. Proteins placed by automatic annotation (unreviewed entries).

Sub-pathway: 1,4-dihydroxy-2-naphthoate from chorismate
Step 5 of 7: o-succinylbenzoate--CoA ligase (EC 6.2.1.26). Genes: menE (FD04_GL000720, A0A0R1LPG2)
  2-succinylbenzoate + ATP + CoA = 2-succinylbenzoyl-CoA + AMP + diphosphate [RHEA:17009]
Step 6 of 7: 1,4-dihydroxy-2-naphthoyl-CoA synthase (EC 4.1.3.36). Genes: menB (FD04_GL000719, A0A0R1LPG7)
  2-succinylbenzoyl-CoA + H(+) = 1,4-dihydroxy-2-naphthoyl-CoA + H2O [RHEA:26562]

Pathway: 1,4-dihydroxy-2-naphthoate biosynthesis (quinol/quinone metabolism) in Secundilactobacillus odoratitofui DSM 19909 = JCM 15043.
